Clusters of the STRING functional association network
Organism: Fusarium kuroshium

Glucose-methanol-choline oxidoreductase: CDV36_015348 (GMC_OxRdtase_N domain-containing protein); CDV36_013274 (GMC_OxRdtase_N domain-containing protein); CDV36_010924 (Uncharacterized protein); CDV36_010435 (Aldedh domain-containing protein); CDV36_010393 (Uncharacterized protein); CDV36_009977 (Uncharacterized protein); CDV36_009405 (Uncharacterized protein); CDV36_007308 (Uncharacterized protein); CDV36_006829 (GMC_OxRdtase_N domain-containing protein); CDV36_006303 (Uncharacterized protein); CDV36_005803 (Uncharacterized protein); CDV36_005263 (GMC_OxRdtase_N domain-containing protein); CDV36_004259 (GMC_OxRdtase_N domain-containing protein); CDV36_003693 (GMC_OxRdtase_N domain-containing protein); CDV36_003460 (GMC_OxRdtase_N domain-containing protein); CDV36_003020 (GMC_OxRdtase_N domain-containing protein); CDV36_002819 (Uncharacterized protein); CDV36_002622 (GMC_OxRdtase_N domain-containing protein); CDV36_002103 (Alcohol oxidase 1); CDV36_001853 (GMC_OxRdtase_N domain-containing protein)
Glucose-methanol-choline oxidoreductase: CDV36_015348 (GMC_OxRdtase_N domain-containing protein); CDV36_013274 (GMC_OxRdtase_N domain-containing protein); CDV36_010924 (Uncharacterized protein); CDV36_010435 (Aldedh domain-containing protein); CDV36_010393 (Uncharacterized protein); CDV36_009977 (Uncharacterized protein); CDV36_007308 (Uncharacterized protein); CDV36_006829 (GMC_OxRdtase_N domain-containing protein); CDV36_006303 (Uncharacterized protein); CDV36_005263 (GMC_OxRdtase_N domain-containing protein); CDV36_004259 (GMC_OxRdtase_N domain-containing protein); CDV36_003460 (GMC_OxRdtase_N domain-containing protein); CDV36_003020 (GMC_OxRdtase_N domain-containing protein); CDV36_002819 (Uncharacterized protein); CDV36_001853 (GMC_OxRdtase_N domain-containing protein)
GMC oxidoreductase: CDV36_013274 (GMC_OxRdtase_N domain-containing protein); CDV36_010435 (Aldedh domain-containing protein); CDV36_010393 (Uncharacterized protein); CDV36_009977 (Uncharacterized protein); CDV36_007308 (Uncharacterized protein); CDV36_006303 (Uncharacterized protein); CDV36_005263 (GMC_OxRdtase_N domain-containing protein); CDV36_004259 (GMC_OxRdtase_N domain-containing protein); CDV36_003460 (GMC_OxRdtase_N domain-containing protein); CDV36_002819 (Uncharacterized protein)
GMC oxidoreductase: CDV36_010435 (Aldedh domain-containing protein); CDV36_010393 (Uncharacterized protein); CDV36_006303 (Uncharacterized protein); CDV36_005263 (GMC_OxRdtase_N domain-containing protein); CDV36_003460 (GMC_OxRdtase_N domain-containing protein)
Mixed, incl. Carbohydrate binding domain, and Uncharacterized alpha/beta hydrolase domain (DUF2235): CDV36_014363 (C2H2-type domain-containing protein); CDV36_012818 (Uncharacterized protein); CDV36_012450 (DUF2235 domain-containing protein); CDV36_004644 (WSC domain-containing protein); CDV36_004035 (Uncharacterized protein); CDV36_003686 (CBM-cenC domain-containing protein); CDV36_002512 (Fungal_trans domain-containing protein)
Mixed, incl. Cyclin PHO80-like, and Phosphate ion transport: CDV36_015552 (Uncharacterized protein); CDV36_015487 (BZIP domain-containing protein); CDV36_015060 (Uncharacterized protein); CDV36_014375 (Repressible high-affinity phosphate permease); CDV36_014662 (Phosphate transporter); CDV36_014601 (Uncharacterized protein); CDV36_013611 (ANK_REP_REGION domain-containing protein); CDV36_013406 (Uncharacterized protein); CDV36_012066 (Phosphate transporter); CDV36_011999 (Nuc-1 negative regulatory protein preg); CDV36_011058 (Protein kinase domain-containing protein); CDV36_010850 (MFS domain-containing protein); CDV36_009908 (Uncharacterized protein); CDV36_009446 (Uncharacterized protein); CDV36_009189 (Uncharacterized protein); CDV36_008579 (Vacuolar transporter chaperone 1); CDV36_008434 (Ankyrin repeat protein nuc-2); CDV36_007809 (MFS domain-containing protein); CDV36_007518 (Uncharacterized protein); CDV36_007653 (MFS domain-containing protein); CDV36_007128 (Uncharacterized protein); CDV36_006791 (MFS domain-containing protein); CDV36_006777 (Uncharacterized protein); CDV36_007127 (SPX domain-containing protein); CDV36_006507 (Uncharacterized protein); CDV36_006223 (SPX domain-containing protein); CDV36_006533 (Protein kinase domain-containing protein); CDV36_005453 (Cyclin N-terminal domain-containing protein); CDV36_005306 (Phosphate transporter); CDV36_004537 (Uncharacterized protein); CDV36_004377 (WW domain-containing protein); CDV36_003519 (MFS domain-containing protein); CDV36_001365 (Uncharacterized protein); CDV36_001698 (Phosphate transporter); CDV36_000450 (Uncharacterized protein); CDV36_000276 (MFS domain-containing protein); CDV36_000235 (Uncharacterized protein)
Mixed, incl. Cyclin PHO80-like, and SPX domain: CDV36_015552 (Uncharacterized protein); CDV36_015487 (BZIP domain-containing protein); CDV36_015060 (Uncharacterized protein); CDV36_014601 (Uncharacterized protein); CDV36_013611 (ANK_REP_REGION domain-containing protein); CDV36_013406 (Uncharacterized protein); CDV36_011999 (Nuc-1 negative regulatory protein preg); CDV36_011058 (Protein kinase domain-containing protein); CDV36_009908 (Uncharacterized protein); CDV36_009446 (Uncharacterized protein); CDV36_009189 (Uncharacterized protein); CDV36_008434 (Ankyrin repeat protein nuc-2); CDV36_007518 (Uncharacterized protein); CDV36_007128 (Uncharacterized protein); CDV36_006777 (Uncharacterized protein); CDV36_007127 (SPX domain-containing protein); CDV36_006223 (SPX domain-containing protein); CDV36_006533 (Protein kinase domain-containing protein); CDV36_005453 (Cyclin N-terminal domain-containing protein); CDV36_004537 (Uncharacterized protein); CDV36_004377 (WW domain-containing protein); CDV36_001365 (Uncharacterized protein); CDV36_000450 (Uncharacterized protein); CDV36_000276 (MFS domain-containing protein); CDV36_000235 (Uncharacterized protein)
Mixed, incl. Cyclin PHO80-like, and SPX domain: CDV36_015552 (Uncharacterized protein); CDV36_015487 (BZIP domain-containing protein); CDV36_015060 (Uncharacterized protein); CDV36_014601 (Uncharacterized protein); CDV36_013611 (ANK_REP_REGION domain-containing protein); CDV36_013406 (Uncharacterized protein); CDV36_011999 (Nuc-1 negative regulatory protein preg); CDV36_011058 (Protein kinase domain-containing protein); CDV36_009908 (Uncharacterized protein); CDV36_009446 (Uncharacterized protein); CDV36_009189 (Uncharacterized protein); CDV36_008434 (Ankyrin repeat protein nuc-2); CDV36_007128 (Uncharacterized protein); CDV36_006777 (Uncharacterized protein); CDV36_007127 (SPX domain-containing protein); CDV36_006223 (SPX domain-containing protein); CDV36_006533 (Protein kinase domain-containing protein); CDV36_005453 (Cyclin N-terminal domain-containing protein); CDV36_004537 (Uncharacterized protein); CDV36_001365 (Uncharacterized protein)
Cyclin PHO80-like, and SPX domain: CDV36_015552 (Uncharacterized protein); CDV36_015487 (BZIP domain-containing protein); CDV36_014601 (Uncharacterized protein); CDV36_011999 (Nuc-1 negative regulatory protein preg); CDV36_011058 (Protein kinase domain-containing protein); CDV36_009908 (Uncharacterized protein); CDV36_009189 (Uncharacterized protein); CDV36_008434 (Ankyrin repeat protein nuc-2); CDV36_007128 (Uncharacterized protein); CDV36_006777 (Uncharacterized protein); CDV36_007127 (SPX domain-containing protein); CDV36_006223 (SPX domain-containing protein); CDV36_006533 (Protein kinase domain-containing protein); CDV36_005453 (Cyclin N-terminal domain-containing protein); CDV36_001365 (Uncharacterized protein)
SPX domain, and Cyclin PHO80-like: CDV36_014601 (Uncharacterized protein); CDV36_011999 (Nuc-1 negative regulatory protein preg); CDV36_011058 (Protein kinase domain-containing protein); CDV36_009189 (Uncharacterized protein); CDV36_008434 (Ankyrin repeat protein nuc-2); CDV36_007128 (Uncharacterized protein); CDV36_007127 (SPX domain-containing protein); CDV36_006223 (SPX domain-containing protein); CDV36_006533 (Protein kinase domain-containing protein); CDV36_005453 (Cyclin N-terminal domain-containing protein)
SPX domain, and Cyclin PHO80-like: CDV36_014601 (Uncharacterized protein); CDV36_011999 (Nuc-1 negative regulatory protein preg); CDV36_011058 (Protein kinase domain-containing protein); CDV36_008434 (Ankyrin repeat protein nuc-2); CDV36_006533 (Protein kinase domain-containing protein)
Inorganic phosphate transmembrane transporter activity, and Polyphosphate biosynthetic process: CDV36_014375 (Repressible high-affinity phosphate permease); CDV36_014662 (Phosphate transporter); CDV36_012066 (Phosphate transporter); CDV36_010850 (MFS domain-containing protein); CDV36_008579 (Vacuolar transporter chaperone 1); CDV36_007809 (MFS domain-containing protein); CDV36_007653 (MFS domain-containing protein); CDV36_006791 (MFS domain-containing protein); CDV36_006507 (Uncharacterized protein); CDV36_005306 (Phosphate transporter); CDV36_001698 (Phosphate transporter)
Selenite:proton symporter activity, and Phosphate transport: CDV36_014375 (Repressible high-affinity phosphate permease); CDV36_014662 (Phosphate transporter); CDV36_008579 (Vacuolar transporter chaperone 1); CDV36_007653 (MFS domain-containing protein); CDV36_006791 (MFS domain-containing protein); CDV36_001698 (Phosphate transporter)
Mixed, incl. CrtC N-terminal lipocalin domain, and Glycosyl hydrolases family 43: CDV36_005988 (Uncharacterized protein); CDV36_003726 (Uncharacterized protein); CDV36_002198 (Uncharacterized protein); CDV36_001185 (CrtC domain-containing protein); CDV36_000646 (Uncharacterized protein)
RNA Polymerase II Promoter Escape, and Tyrosinase activity: CDV36_016197 (HMG box domain-containing protein); CDV36_013860 (Transcription initiation factor TFIID subunit 10); CDV36_013492 (Uncharacterized protein); CDV36_013261 (PHD domain-containing protein); CDV36_012941 (Transcription initiation factor IIA subunit 2); CDV36_012996 (F-box domain-containing protein); CDV36_012797 (WD_REPEATS_REGION domain-containing protein); CDV36_012401 (Uncharacterized protein); CDV36_012262 (DNA repair helicase rad15); CDV36_012151 (Nitroreductase domain-containing protein); CDV36_011324 (Transcription initiation factor IIE subunit beta); CDV36_011267 (TAF domain-containing protein); CDV36_011115 (RNA polymerase II transcription factor B subunit 2); CDV36_010367 (TATA-box-binding protein); CDV36_010416 (RNA polymerase II transcription factor B subunit 5); CDV36_010483 (Uncharacterized protein); CDV36_009871 (Protein kinase domain-containing protein); CDV36_009348 (TAFII55_N domain-containing protein); CDV36_009224 (Uncharacterized protein); CDV36_008975 (BSD domain-containing protein); CDV36_009063 (Uncharacterized protein); CDV36_008853 (DNA repair helicase RAD25); CDV36_008858 (Uncharacterized protein); CDV36_008615 (TFIID_20kDa domain-containing protein); CDV36_007927 (Uncharacterized protein); CDV36_007078 (DUF3591 domain-containing protein); CDV36_007055 (F-box domain-containing protein); CDV36_005668 (Uncharacterized protein); CDV36_005259 (Nitroreductase domain-containing protein); CDV36_005374 (General transcription and DNA repair factor IIH); CDV36_005200 (RING-type domain-containing protein); CDV36_004658 (Helicase ATP-binding domain-containing protein); CDV36_004302 (Uncharacterized protein); CDV36_003992 (Uncharacterized protein); CDV36_003896 (Uncharacterized protein); CDV36_003603 (TAFII28 domain-containing protein); CDV36_003201 (Uncharacterized protein); CDV36_003227 (Uncharacterized protein); CDV36_002766 (Protein kinase domain-containing protein); CDV36_002178 (Uncharacterized protein); CDV36_001255 (TFIIB-type domain-containing protein); CDV36_000322 (Cyclin_C_2 domain-containing protein); CDV36_000618 (Uncharacterized protein)
RNA Polymerase II Promoter Escape, and Nitroreductase Frm2/Hbn1-like: CDV36_016197 (HMG box domain-containing protein); CDV36_013860 (Transcription initiation factor TFIID subunit 10); CDV36_013492 (Uncharacterized protein); CDV36_013261 (PHD domain-containing protein); CDV36_012941 (Transcription initiation factor IIA subunit 2); CDV36_012996 (F-box domain-containing protein); CDV36_012797 (WD_REPEATS_REGION domain-containing protein); CDV36_012262 (DNA repair helicase rad15); CDV36_012151 (Nitroreductase domain-containing protein); CDV36_011324 (Transcription initiation factor IIE subunit beta); CDV36_011267 (TAF domain-containing protein); CDV36_011115 (RNA polymerase II transcription factor B subunit 2); CDV36_010367 (TATA-box-binding protein); CDV36_010416 (RNA polymerase II transcription factor B subunit 5); CDV36_009871 (Protein kinase domain-containing protein); CDV36_009348 (TAFII55_N domain-containing protein); CDV36_009224 (Uncharacterized protein); CDV36_008975 (BSD domain-containing protein); CDV36_009063 (Uncharacterized protein); CDV36_008853 (DNA repair helicase RAD25); CDV36_008858 (Uncharacterized protein); CDV36_008615 (TFIID_20kDa domain-containing protein); CDV36_007078 (DUF3591 domain-containing protein); CDV36_007055 (F-box domain-containing protein); CDV36_005668 (Uncharacterized protein); CDV36_005259 (Nitroreductase domain-containing protein); CDV36_005374 (General transcription and DNA repair factor IIH); CDV36_005200 (RING-type domain-containing protein); CDV36_004658 (Helicase ATP-binding domain-containing protein); CDV36_003992 (Uncharacterized protein); CDV36_003603 (TAFII28 domain-containing protein); CDV36_003201 (Uncharacterized protein); CDV36_003227 (Uncharacterized protein); CDV36_002766 (Protein kinase domain-containing protein); CDV36_002178 (Uncharacterized protein); CDV36_001255 (TFIIB-type domain-containing protein); CDV36_000322 (Cyclin_C_2 domain-containing protein); CDV36_000618 (Uncharacterized protein)
RNA Polymerase II Promoter Escape: CDV36_013860 (Transcription initiation factor TFIID subunit 10); CDV36_013492 (Uncharacterized protein); CDV36_013261 (PHD domain-containing protein); CDV36_012941 (Transcription initiation factor IIA subunit 2); CDV36_012797 (WD_REPEATS_REGION domain-containing protein); CDV36_012262 (DNA repair helicase rad15); CDV36_011324 (Transcription initiation factor IIE subunit beta); CDV36_011267 (TAF domain-containing protein); CDV36_011115 (RNA polymerase II transcription factor B subunit 2); CDV36_010367 (TATA-box-binding protein); CDV36_010416 (RNA polymerase II transcription factor B subunit 5); CDV36_009871 (Protein kinase domain-containing protein); CDV36_009348 (TAFII55_N domain-containing protein); CDV36_009224 (Uncharacterized protein); CDV36_008975 (BSD domain-containing protein); CDV36_009063 (Uncharacterized protein); CDV36_008853 (DNA repair helicase RAD25); CDV36_008858 (Uncharacterized protein); CDV36_008615 (TFIID_20kDa domain-containing protein); CDV36_007078 (DUF3591 domain-containing protein); CDV36_005668 (Uncharacterized protein); CDV36_005374 (General transcription and DNA repair factor IIH); CDV36_005200 (RING-type domain-containing protein); CDV36_004658 (Helicase ATP-binding domain-containing protein); CDV36_003992 (Uncharacterized protein); CDV36_003603 (TAFII28 domain-containing protein); CDV36_003201 (Uncharacterized protein); CDV36_003227 (Uncharacterized protein); CDV36_002766 (Protein kinase domain-containing protein); CDV36_002178 (Uncharacterized protein); CDV36_001255 (TFIIB-type domain-containing protein); CDV36_000322 (Cyclin_C_2 domain-containing protein); CDV36_000618 (Uncharacterized protein)
Transcription factor TFIIH holo complex, and Transcription factor TFIIF complex: CDV36_012941 (Transcription initiation factor IIA subunit 2); CDV36_012262 (DNA repair helicase rad15); CDV36_011324 (Transcription initiation factor IIE subunit beta); CDV36_011115 (RNA polymerase II transcription factor B subunit 2); CDV36_010367 (TATA-box-binding protein); CDV36_009871 (Protein kinase domain-containing protein); CDV36_008975 (BSD domain-containing protein); CDV36_009063 (Uncharacterized protein); CDV36_008853 (DNA repair helicase RAD25); CDV36_005668 (Uncharacterized protein); CDV36_005374 (General transcription and DNA repair factor IIH); CDV36_005200 (RING-type domain-containing protein); CDV36_003227 (Uncharacterized protein); CDV36_001255 (TFIIB-type domain-containing protein); CDV36_000322 (Cyclin_C_2 domain-containing protein); CDV36_000618 (Uncharacterized protein)
Transcription factor TFIIH holo complex: CDV36_012262 (DNA repair helicase rad15); CDV36_011324 (Transcription initiation factor IIE subunit beta); CDV36_011115 (RNA polymerase II transcription factor B subunit 2); CDV36_009871 (Protein kinase domain-containing protein); CDV36_008975 (BSD domain-containing protein); CDV36_008853 (DNA repair helicase RAD25); CDV36_005374 (General transcription and DNA repair factor IIH); CDV36_005200 (RING-type domain-containing protein); CDV36_000322 (Cyclin_C_2 domain-containing protein); CDV36_000618 (Uncharacterized protein)
Transcription factor TFIIH core complex: CDV36_012262 (DNA repair helicase rad15); CDV36_011115 (RNA polymerase II transcription factor B subunit 2); CDV36_008975 (BSD domain-containing protein); CDV36_005374 (General transcription and DNA repair factor IIH); CDV36_000618 (Uncharacterized protein)
Transcription factor TFIIF complex, and Transcription factor IIA, beta-barrel: CDV36_012941 (Transcription initiation factor IIA subunit 2); CDV36_010367 (TATA-box-binding protein); CDV36_009063 (Uncharacterized protein); CDV36_005668 (Uncharacterized protein); CDV36_003227 (Uncharacterized protein); CDV36_001255 (TFIIB-type domain-containing protein)
Transcription factor TFIID complex: CDV36_013860 (Transcription initiation factor TFIID subunit 10); CDV36_013492 (Uncharacterized protein); CDV36_013261 (PHD domain-containing protein); CDV36_012797 (WD_REPEATS_REGION domain-containing protein); CDV36_011267 (TAF domain-containing protein); CDV36_009348 (TAFII55_N domain-containing protein); CDV36_009224 (Uncharacterized protein); CDV36_008858 (Uncharacterized protein); CDV36_008615 (TFIID_20kDa domain-containing protein); CDV36_007078 (DUF3591 domain-containing protein); CDV36_003992 (Uncharacterized protein); CDV36_003603 (TAFII28 domain-containing protein); CDV36_003201 (Uncharacterized protein); CDV36_002178 (Uncharacterized protein)
Transcription factor TFIID complex: CDV36_013860 (Transcription initiation factor TFIID subunit 10); CDV36_013261 (PHD domain-containing protein); CDV36_011267 (TAF domain-containing protein); CDV36_009348 (TAFII55_N domain-containing protein); CDV36_008858 (Uncharacterized protein); CDV36_008615 (TFIID_20kDa domain-containing protein); CDV36_007078 (DUF3591 domain-containing protein); CDV36_003603 (TAFII28 domain-containing protein)
RNA Polymerase II Transcription Elongation, and Sulfotransferase, S. mansonii-type: CDV36_015695 (RPOLD domain-containing protein); CDV36_014949 (WD_REPEATS_REGION domain-containing protein); CDV36_014785 (Transcription elongation factor SPT4); CDV36_014440 (Transcription factor IWS1); CDV36_013605 (Uncharacterized protein); CDV36_013891 (CDC73_C domain-containing protein); CDV36_011693 (Plus3 domain-containing protein); CDV36_011970 (Uncharacterized protein); CDV36_011416 (Uncharacterized protein); CDV36_010811 (Uncharacterized protein); CDV36_010382 (RTR1-type domain-containing protein); CDV36_009827 (Transcription elongation factor SPT5); CDV36_009754 (Uncharacterized protein); CDV36_009587 (Uncharacterized protein); CDV36_009361 (DNA-directed RNA polymerases I, II, and III subunit RPABC5); CDV36_009373 (Uncharacterized protein); CDV36_009388 (DNA-directed RNA polymerase subunit); CDV36_009072 (RPOL4c domain-containing protein); CDV36_008686 (FACT complex subunit SPT16); CDV36_008709 (Transcription elongation factor Spt6); CDV36_008665 (Uncharacterized protein); CDV36_008416 (DNA-directed RNA polymerase subunit beta); CDV36_008477 (Uncharacterized protein); CDV36_007143 (Uncharacterized protein); CDV36_005833 (Uncharacterized protein); CDV36_005015 (DNA-directed RNA polymerases I, II, and III subunit RPABC2); CDV36_004662 (RNA polymerase II subunit A C-terminal domain phosphatase); CDV36_004697 (Protein kinase domain-containing protein); CDV36_004592 (Uncharacterized protein); CDV36_004560 (Uncharacterized protein); CDV36_003755 (G_PROTEIN_RECEP_F1_2 domain-containing protein); CDV36_003404 (Uncharacterized protein); CDV36_001329 (DNA-directed RNA polymerase subunit)
RNA Polymerase II Transcription Elongation, and Sulfotransferase, S. mansonii-type: CDV36_015695 (RPOLD domain-containing protein); CDV36_014949 (WD_REPEATS_REGION domain-containing protein); CDV36_014785 (Transcription elongation factor SPT4); CDV36_014440 (Transcription factor IWS1); CDV36_013605 (Uncharacterized protein); CDV36_013891 (CDC73_C domain-containing protein); CDV36_011693 (Plus3 domain-containing protein); CDV36_011970 (Uncharacterized protein); CDV36_011416 (Uncharacterized protein); CDV36_010382 (RTR1-type domain-containing protein); CDV36_009827 (Transcription elongation factor SPT5); CDV36_009754 (Uncharacterized protein); CDV36_009587 (Uncharacterized protein); CDV36_009361 (DNA-directed RNA polymerases I, II, and III subunit RPABC5); CDV36_009373 (Uncharacterized protein); CDV36_009388 (DNA-directed RNA polymerase subunit); CDV36_009072 (RPOL4c domain-containing protein); CDV36_008686 (FACT complex subunit SPT16); CDV36_008709 (Transcription elongation factor Spt6); CDV36_008665 (Uncharacterized protein); CDV36_008416 (DNA-directed RNA polymerase subunit beta); CDV36_008477 (Uncharacterized protein); CDV36_007143 (Uncharacterized protein); CDV36_005015 (DNA-directed RNA polymerases I, II, and III subunit RPABC2); CDV36_004592 (Uncharacterized protein); CDV36_004560 (Uncharacterized protein); CDV36_003404 (Uncharacterized protein); CDV36_001329 (DNA-directed RNA polymerase subunit)
RNA Polymerase II Transcription Elongation: CDV36_015695 (RPOLD domain-containing protein); CDV36_014785 (Transcription elongation factor SPT4); CDV36_014440 (Transcription factor IWS1); CDV36_013891 (CDC73_C domain-containing protein); CDV36_011693 (Plus3 domain-containing protein); CDV36_011970 (Uncharacterized protein); CDV36_011416 (Uncharacterized protein); CDV36_010382 (RTR1-type domain-containing protein); CDV36_009827 (Transcription elongation factor SPT5); CDV36_009587 (Uncharacterized protein); CDV36_009361 (DNA-directed RNA polymerases I, II, and III subunit RPABC5); CDV36_009373 (Uncharacterized protein); CDV36_009388 (DNA-directed RNA polymerase subunit); CDV36_009072 (RPOL4c domain-containing protein); CDV36_008686 (FACT complex subunit SPT16); CDV36_008709 (Transcription elongation factor Spt6); CDV36_008416 (DNA-directed RNA polymerase subunit beta); CDV36_008477 (Uncharacterized protein); CDV36_007143 (Uncharacterized protein); CDV36_005015 (DNA-directed RNA polymerases I, II, and III subunit RPABC2); CDV36_004560 (Uncharacterized protein); CDV36_003404 (Uncharacterized protein); CDV36_001329 (DNA-directed RNA polymerase subunit)
RNA polymerase II, core complex, and Cdc73/Paf1 complex: CDV36_015695 (RPOLD domain-containing protein); CDV36_014785 (Transcription elongation factor SPT4); CDV36_013891 (CDC73_C domain-containing protein); CDV36_011693 (Plus3 domain-containing protein); CDV36_011970 (Uncharacterized protein); CDV36_009827 (Transcription elongation factor SPT5); CDV36_009361 (DNA-directed RNA polymerases I, II, and III subunit RPABC5); CDV36_009373 (Uncharacterized protein); CDV36_009388 (DNA-directed RNA polymerase subunit); CDV36_009072 (RPOL4c domain-containing protein); CDV36_008686 (FACT complex subunit SPT16); CDV36_008416 (DNA-directed RNA polymerase subunit beta); CDV36_008477 (Uncharacterized protein); CDV36_007143 (Uncharacterized protein); CDV36_005015 (DNA-directed RNA polymerases I, II, and III subunit RPABC2); CDV36_004560 (Uncharacterized protein); CDV36_003404 (Uncharacterized protein); CDV36_001329 (DNA-directed RNA polymerase subunit)
RNA polymerase II, core complex: CDV36_015695 (RPOLD domain-containing protein); CDV36_014785 (Transcription elongation factor SPT4); CDV36_009827 (Transcription elongation factor SPT5); CDV36_009361 (DNA-directed RNA polymerases I, II, and III subunit RPABC5); CDV36_009388 (DNA-directed RNA polymerase subunit); CDV36_009072 (RPOL4c domain-containing protein); CDV36_008416 (DNA-directed RNA polymerase subunit beta); CDV36_005015 (DNA-directed RNA polymerases I, II, and III subunit RPABC2); CDV36_004560 (Uncharacterized protein); CDV36_003404 (Uncharacterized protein); CDV36_001329 (DNA-directed RNA polymerase subunit)
